Pathway: Phenylalanine, tyrosine and tryptophan biosynthesis - Rhagoletis zephyria (snowberry fruit fly)
KEGG pathway rze00400
Organism: Rhagoletis zephyria (snowberry fruit fly) (Eukaryotes > Animals > Insects > Diptera)
The steps and any description are KEGG's general ones. This genome's genes are matched to them by orthology.
Class: Metabolism > Amino acid metabolism

[Reactions]
* Phenylpyruvate <=> L-Phenylalanine. L-Phenylalanine + 2-Oxoglutarate <=> Phenylpyruvate + L-Glutamate (R00694, EC 2.6.1.1, 2.6.1.5). Catalysed by tyrosine aminotransferase: 108367752, 108378366; aspartate aminotransferase, cytoplasmic: Got1 (108371149); aspartate aminotransferase, mitochondrial: Got2 (108377765), 108379703, 108381005.
* 3-(4-Hydroxyphenyl)pyruvate <=> L-Tyrosine. L-Tyrosine + 2-Oxoglutarate <=> 3-(4-Hydroxyphenyl)pyruvate + L-Glutamate (R00734, EC 2.6.1.1, 2.6.1.5). Catalysed by tyrosine aminotransferase: 108367752, 108378366; aspartate aminotransferase, cytoplasmic: Got1; aspartate aminotransferase, mitochondrial: Got2, 108379703, 108381005.
* L-Phenylalanine => L-Tyrosine. Tetrahydrobiopterin + L-Phenylalanine + Oxygen <=> Dihydrobiopterin + L-Tyrosine + H2O (R01795, EC 1.14.16.1). Catalysed by phenylalanine-4-hydroxylase: Hn (108362070), 108374352.
